KDO(2)-lipid A biosynthesis in Thiocapsa marina 5811

Class: Glycolipid biosynthesis. Proteins placed by automatic annotation (unreviewed entries).

Other members. Genes: acpP (ThimaDRAFT_3796, F9UFU3)
